Organism: Phyllostachys edulis
Source: MapMan bin assignment (PLAZA 5.0)

Genes assigned to this bin (1):
- PH02Gene07228

MapMan bin: Multi-process regulation > Programmed Cell Death (PCD) system > BON-interacting PCD co-suppressor (BAP)
Identifier: 27.2.6
Parent bin: Multi-process regulation > Programmed Cell Death (PCD) system
